Organism: Simonsiella muelleri ATCC 29453. Proteins placed by automatic annotation (unreviewed entries).

Sub-pathway: (R)-lactate from methylglyoxal
Step 1 of 2: lactoylglutathione lyase (EC 4.4.1.5). Genes: HMPREF9021_00427 (V9HMZ4)
  (R)-S-lactoylglutathione = methylglyoxal + glutathione [RHEA:19069]

Pathway: methylglyoxal degradation (secondary metabolite metabolism) in Simonsiella muelleri ATCC 29453.
